A KEGG organism pathway
Organism: Frieseomelitta varia (Eukaryotes > Animals > Insects > Hymenoptera)
Derived from the reference map by orthology, which does not show that the pathway is active here.

[Reactions]
3-Methyl-2-oxobutanoic acid => L-Valine. L-Valine + 2-Oxoglutarate <=> 3-Methyl-2-oxobutanoic acid + L-Glutamate (R01214, EC 2.6.1.42). Catalysed by branched-chain amino acid aminotransferase: Bcat (122535641).
(S)-3-Methyl-2-oxopentanoic acid => L-Isoleucine. L-Isoleucine + 2-Oxoglutarate <=> (S)-3-Methyl-2-oxopentanoic acid + L-Glutamate (R02199, EC 2.6.1.42). Catalysed by branched-chain amino acid aminotransferase: Bcat.
L-Threonine => 2-Oxobutanoate. L-Threonine <=> 2-Oxobutanoate + Ammonia (R00996, EC 4.3.1.19). Catalysed by threonine dehydratase: Srr (122538588).
L-Leucine <=> 4-Methyl-2-oxopentanoate. L-Leucine + 2-Oxoglutarate <=> 4-Methyl-2-oxopentanoate + L-Glutamate (R01090, EC 2.6.1.42). Catalysed by branched-chain amino acid aminotransferase: Bcat.

Name of this pathway: Valine, leucine and isoleucine biosynthesis - Frieseomelitta varia
KEGG pathway fvi00290
Class: Metabolism > Amino acid metabolism
